One subsystem of AGORA2 Clostridium sporogenes PA 3679, a genome-scale metabolic model of Clostridium sporogenes PA 3679, version 2.01: 14 reactions and 21 genes.

- N2-Acetyl-L-aminoadipyl-delta-phosphate + NADPH => N2-Acetyl-L-aminoadipate semialdehyde + NADP+ + phosphate in the cytosol. Lysine biosynthesis AAA pathway 2/AcetylCoA to Lysine, encoded by CLSPO_RS16295 or IYC_RS03430.
- H2O + Lysopine + NADP+ <=> H+ + L-lysine + NADPH + Pyruvate in the cytosol. N2-(D-1-carboxylethyl)-L-lysine:NADP+ oxidoreductase (L-lysine-forming), encoded by IYC_RS18320 or WP_003489914.1.
- L-lysine <=> (3S)-3,6-Diaminohexanoate in the cytosol. Lysine 2,3-aminomutase (EC 5.4.3.2), encoded by IYC_RS14595 or WP_003491172.1.
- H+ + L-lysine => 1,5-Diaminopentane + CO2 in the cytosol. lysine decarboxylase (EC 4.1.1.18), encoded by WP_003494244.1 or IYC_RS06660.
- L-Aspartate 4-semialdehyde + Pyruvate <=> 4-hydroxy-tetrahydrodipicolinate + H2O + H+ in the cytosol. 4-hydroxy-tetrahydrodipicolinate synthase, encoded by 1075091.3.3315.peg.
- 4-hydroxy-tetrahydrodipicolinate + H+ + NADH <=> H2O + NAD+ + 2,3,4,5-Tetrahydrodipicolinate in the cytosol. 4-hydroxy-tetrahydrodipicolinate reductase, encoded by 1075091.3.1895.peg or 1075091.3.3314.peg.
- L-glutamate + H2O + H+ + 2,3,4,5-Tetrahydrodipicolinate => LL-2,6-Diaminoheptanedioate + 2-Oxoglutarate in the cytosol. L,L-diaminopimelate aminotransferase (irreversible), encoded by 1075091.3.196.peg.
- LL-2,6-Diaminoheptanedioate <=> meso-2,6-Diaminoheptanedioate in the cytosol. diaminopimelate epimerase (EC 5.1.1.7), encoded by IYC_RS01565 or dapF.
- meso-2,6-Diaminoheptanedioate + H+ => CO2 + L-lysine in the cytosol. diaminopimelate decarboxylase (EC 4.1.1.20), encoded by lysA or IYC_RS12990.
- 2-Oxoglutarate + N6-Acetyl-LL-2,6-diaminoheptanedioate <=> N Acetyl L 2 amino 6 oxopimelate + L-glutamate in the cytosol. Acetyl-L,L-diaminopimelate aminotransferase (EC 2.6.1.-), encoded by 1075091.3.761.peg or 1075091.3.834.peg.
- NAD+ + 2,3,4,5-Tetrahydrodipicolinate <=> 2,3-Dihydrodipicolinate + H+ + NADH in the cytosol. 2,3,4,5-Tetrahydrodipicolinate:NAD+ oxidoreductase, encoded by WP_003494742.1.
- 2,3-Dihydrodipicolinate + H+ + NADPH => NADP+ + 2,3,4,5-Tetrahydrodipicolinate in the cytosol. dihydrodipicolinate reductase (NADPH) (EC 1.3.1.26), encoded by WP_003494742.1.
- H2O + N6-Acetyl-LL-2,6-diaminoheptanedioate => LL-2,6-Diaminoheptanedioate + Acetate in the cytosol. N-acetyl-L,L-diaminopimelate deacetylase irreversible, encoded by 1075091.3.3699_17.peg.
- 2-oxoadipate(2-) + NAD+ + Ammonium <=> 2-aminomuconate(2-) + H2O + H+ + NADH in the cytosol. rxn01421, encoded by CLSPO_RS12550.

Subsystem: Lysine metabolism